Organism: Helicobacter bilis ATCC 43879
Category: Metabolite Pathway / Metabolic
Propagated by homology from SMP0001039

## Description
Fatty acid oxidation is also known as beta-oxidation. Fatty acids are an important energy source because they are anhydrous and can be reduced. Fatty acids are good sources of energy as they yield more energy than carbohydrates. The fatty acid oxidation pathway degrades fatty acids into acetyl-CoA under anaerobic and aerobic conditions. Enzymes of this pathway can process short and long chain fatty acids. The first step in the pathway is the conversion of acyl-CoA to enoyl-CoA. The pathway continues in a cycle, each turn removing two carbon atoms from the input acyl-CoA to produce acetyl-CoA. Each turn also produces NADH.

## Proteins
1-acylglycerol-3-phosphate O-acyltransferase; Succinyl-CoA:3-ketoacid-coenzyme A transferase subunit A

## Genes in the diagram
HRAG_01009, HRAG_00105, HRAG_00593, HRAG_01820, HRAG_00720

## Compounds and other labels in the diagram
(2E)-Hexadecenoyl-CoA; 3-Hydroxyhexadecanoyl-CoA; 3-Oxohexadecanoyl-CoA; Acetyl-CoA; Adenosine monophosphate; Adenosine triphosphate; an oxidized electron-transfer flavoprotein ; Coenzyme A; Fatty acid; Hydrogen Ion; NAD; NADH; Palmitic acid; Peptide; Protein; Reduced electron-transfer flavoprotein; Tetradecanoyl-CoA ; Water

Pathway: Fatty Acid Oxidation (Palmitate) (SMP0496134)